CRISPR-Cas system in Streptomonospora litoralis M2

Genome GCF_004323735.1 (Actinomycetota); 11 of 46 orthologous groups present.

- Cas3, CRISPR-Cas type I system-associated endonuclease/helicase Cas3 (COG1203): EKD16_RS00050 (WP_131096484.1, 977 aa)
- Csm3, CRISPR-Cas system type III CSM-effector complex subunit Csm3, RAMP superfamily Cas7 group (COG1337): EKD16_RS15805 (WP_242676990.1, 644 aa), EKD16_RS15815 (WP_131099096.1, 249 aa)
- Cas2, CRISPR/Cas system-associated endoribonuclease Cas2 (COG1343): EKD16_RS03575 (WP_131097083.1, 67 aa)
- Cas10, CRISPR/Cas system-associated protein Cas10, large subunit of type III CRISPR-Cas systems, contains HD superfamily nuclease domain (COG1353): EKD16_RS15820 (WP_242676991.1, 580 aa)
- Cas1, CRISPR-Cas system-associated integrase Cas1 (COG1518): EKD16_RS00080 (WP_131096490.1, 317 aa)
- Cas5, CRISPR/Cas system-associated protein Cas5, RAMP superfamily (COG1688): EKD16_RS00070 (WP_131096488.1, 237 aa)
- Csa3, CRISPR-associated protein Csa3, CARF domain (COG3415): EKD16_RS08495 (WP_131097890.1, 365 aa)
- Cas6e, CRISPR-Cas system endoribonuclease Cas6e, RAMP superfamily (COG5934): EKD16_RS00065 (WP_131096487.1, 393 aa)
- Cas8e, CRISPR-Cas system type I-E effector complex large subunit Cas8e (COG5942): EKD16_RS00055 (WP_131096485.1, 550 aa)
- Cse2gr11, CRISPR-Cas system type I-E effector complex small subunit Cse2 (COG5949): EKD16_RS00060 (WP_131096486.1, 222 aa)
- Csx10gr5, CRISPR-Cas system type II-D effector complex subunit Csx10, RAMP superfamily Cas5 group (COG5950): EKD16_RS15810 (WP_131099095.1, 627 aa)
Not found in this genome: Csm5 (COG1332), Cmr4 (COG1336), Cmr1 (COG1367), Csm2 (COG1421), Cas4 (COG1468), Csx1 (COG1517), Csm4 (COG1567), Cas6 (COG1583), Cmr6 (COG1604), Cmr3 (COG1769), Cas7 (COG1857), Cas3 (COG2254), Cmr5 (COG3337), Cas9 (COG3513), Cas7 (COG3649), Csm6 (COG4006), Cas4 (COG4343), Cas6a (COG5551), Cas10d (COG5930), Cas12a (COG5931), Cas3f (COG5932), Cas5f (COG5933), Cas6f (COG5935), Cas7f (COG5936), Cas8a4 (COG5937), Cas8b1 (COG5938), Cas8b2 (COG5939), Cas8b3 (COG5940), Cas8c (COG5941), Cas8f (COG5943), Cas8g1 (COG5944), Csb1gr7 (COG5945), Csb5gr5 (COG5946), Csc1gr5 (COG5947), Csc2gr7 (COG5948)
